A KEGG organism pathway
Organism: Acholeplasma brassicae (Prokaryotes > Bacteria > Mycoplasmatota > Acholeplasma)
Derived from the reference map by orthology, which does not show that the pathway is active here.

Reaction sequence 1 (genes listed for only part of it)
1) CO2 + D-Ribulose 1,5-bisphosphate => 3-Phospho-D-glycerate. Reaction R00024. No gene is listed for this step.
2) 3-Phospho-D-glycerate => 3-Phospho-D-glyceroyl phosphate. ATP + 3-Phospho-D-glycerate <=> ADP + 3-Phospho-D-glyceroyl phosphate (R01512, EC 2.7.2.3). Catalysed by phosphoglycerate kinase: pgk (BN85313810).
3) 3-Phospho-D-glyceroyl phosphate => D-Glyceraldehyde 3-phosphate. D-Glyceraldehyde 3-phosphate + Orthophosphate + NAD+ <=> 3-Phospho-D-glyceroyl phosphate + NADH + H+ (R01061, EC 1.2.1.12). Catalysed by glyceraldehyde 3-phosphate dehydrogenase (phosphorylating): gapA (BN85313450).
4) D-Glyceraldehyde 3-phosphate <=> Glycerone phosphate (R01015, EC 5.3.1.1). Catalysed by triosephosphate isomerase (TIM): tpiA (BN85313780).
5) D-Glyceraldehyde 3-phosphate + Glycerone phosphate => D-Fructose 1,6-bisphosphate. D-Fructose 1,6-bisphosphate <=> Glycerone phosphate + D-Glyceraldehyde 3-phosphate (R01068, EC 4.1.2.13). Catalysed by fructose-bisphosphate aldolase, class II: fba (BN85316430).
6) D-Fructose 1,6-bisphosphate => D-Fructose 6-phosphate. Reaction R00762. No gene is listed for this step.
7) D-Fructose 6-phosphate + D-Glyceraldehyde 3-phosphate <=> D-Erythrose 4-phosphate + D-Xylulose 5-phosphate (R01067, EC 2.2.1.1). Catalysed by transketolase: tktA (BN85302250).
8) D-Erythrose 4-phosphate + Glycerone phosphate => Sedoheptulose 1,7-bisphosphate. Sedoheptulose 1,7-bisphosphate <=> Glycerone phosphate + D-Erythrose 4-phosphate (R01829, EC 4.1.2.13). Catalysed by fructose-bisphosphate aldolase, class II: fba.
9) From the product of step 7: D-Erythrose 4-phosphate + D-Fructose 6-phosphate => Sedoheptulose 7-phosphate + D-Glyceraldehyde 3-phosphate. Reaction R08575. No gene is listed for this step.
10) From the product of step 8: Sedoheptulose 1,7-bisphosphate => Sedoheptulose 7-phosphate. Reaction R01845. No gene is listed for this step.
11) Sedoheptulose 7-phosphate + D-Glyceraldehyde 3-phosphate <=> D-Ribose 5-phosphate + D-Xylulose 5-phosphate (R01641, EC 2.2.1.1). Catalysed by transketolase: tktA.
12) D-Ribose 5-phosphate <=> D-Ribulose 5-phosphate (R01056, EC 5.3.1.6). Catalysed by ribose 5-phosphate isomerase B: rpiB (BN85303280).
13) From the product of step 11: D-Xylulose 5-phosphate => D-Ribulose 5-phosphate. D-Ribulose 5-phosphate <=> D-Xylulose 5-phosphate (R01529, EC 5.1.3.1). Catalysed by ribulose-phosphate 3-epimerase: rpe (BN85305190).
14) D-Ribulose 5-phosphate => D-Ribulose 1,5-bisphosphate. Reaction R01523. No gene is listed for this step.

Further reactions
- Pyruvate => Phosphoenolpyruvate. ATP + Pyruvate + Orthophosphate <=> AMP + Phosphoenolpyruvate + Diphosphate (R00206, EC 2.7.9.1). Catalysed by pyruvate, orthophosphate dikinase: ppdK (BN85316570).

The pathway described above: Carbon fixation in photosynthetic organisms - Acholeplasma brassicae
KEGG pathway abra00710
Class: Metabolism > Energy metabolism
